L-proline biosynthesis in Pseudomonas moorei

Class: Amino-acid biosynthesis. Proteins placed by automatic annotation (unreviewed entries).

Sub-pathway: L-glutamate 5-semialdehyde from L-glutamate
Step 1 of 2: glutamate 5-kinase (EC 2.7.2.11). Genes: proB (SAMN04490195_4668, A0A1H1HY99)
  L-glutamate + ATP = L-glutamyl 5-phosphate + ADP [RHEA:14877]
Step 2 of 2: glutamate-5-semialdehyde dehydrogenase (EC 1.2.1.41). Genes: proA (SAMN04490195_4791, A0A1H1I243)
  L-glutamate 5-semialdehyde + phosphate + NADP(+) = L-glutamyl 5-phosphate + NADPH + H(+) [RHEA:19541]

Sub-pathway: L-proline from L-glutamate 5-semialdehyde
Step 1 of 1: pyrroline-5-carboxylate reductase (EC 1.5.1.2). Genes: proC (SAMN04490195_3230, A0A1H1GC81), proC (SAMN04490195_5154, A0A1H1IC10)
  L-proline + NAD(+) = (S)-1-pyrroline-5-carboxylate + NADH + 2 H(+) [RHEA:14105]
  L-proline + NADP(+) = (S)-1-pyrroline-5-carboxylate + NADPH + 2 H(+) [RHEA:14109]
